# Cell wall organisation > cellulose > cellulose-hemicellulose network assembly > regulatory protein (KOBITO)

Organism: Musa acuminata
Source: MapMan bin assignment (PLAZA 5.0)

Genes assigned to this bin (3):
- Ma08_g28060
- Ma02_g11120
- Ma06_g15470

Identifier: 21.1.2.3
Parent bin: Cell wall organisation > cellulose > cellulose-hemicellulose network assembly
